Methionine Metabolism in Agrococcus jejuensis DSM 22002
Subsystem of EMBL GEMs Agrococcus jejuensis DSM 22002, a genome-scale metabolic model of Agrococcus jejuensis DSM 22002. It holds 16 reactions and 15 genes.
The model file names no subsystems; reactions are grouped by the subsystem or pathway that their identifiers have in BiGG, VMH, KEGG or MetaCyc, so a group may be only a fragment of its pathway.

1. Homoserine O trans acetylase (HSERTA), EC 2.3.1.31
   Acetyl-CoA + L-Homoserine <-> CoA + O Acetyl L homoserine  (cytosol)
   Genes: WP_092503550.1 or WP_092506159.1

2. O acetylhomoserine  thiol  lyase (AHSERL2), EC 2.5.1.49
   Hydrogen sulfide + O Acetyl L homoserine -> Acetate + H+ + L-Homocysteine  (cytosol)
   Genes: WP_092503550.1 or WP_092504868.1

3. Adenosylhomocysteinase (AHCi), EC 3.3.1.1
   S-Adenosyl-L-homocysteine + H2O <-> Adenosine + L-Homocysteine  (cytosol)
   Genes: WP_092505482.1

4. Cystathionine beta synthase (CYSTS), EC 4.2.1.22
   L-Homocysteine + L-Serine -> L-Cystathionine + H2O  (cytosol)
   Genes: WP_092505171.1

5. Cystathionine b-lyase (CYSTL), EC 4.4.1.8
   L-Cystathionine + H2O -> L-Homocysteine + Ammonium + Pyruvate  (cytosol)
   Genes: WP_092503617.1 or WP_092503828.1 or WP_092506161.1 or WP_092506610.1

6. Homocysteine S-methyltransferase (HCYSMT), EC 2.1.1.10
   S-Adenosyl-L-methionine + L-Homocysteine -> S-Adenosyl-L-homocysteine + H+ + L-Methionine  (cytosol)
   Genes: WP_092504200.1

7. Cytosine 5 methyltransferase (CYTOM), EC 2.1.1.37
   S-Adenosyl-L-methionine + Cytosine <-> S-Adenosyl-L-homocysteine + H+ + 5-Methylcytosine  (cytosol)

8. Methionine adenosyltransferase (METAT), EC 2.5.1.6
   ATP + H2O + L-Methionine -> S-Adenosyl-L-methionine + Phosphate + Diphosphate  (cytosol)
   Genes: WP_092501464.1

9. Methionine oxidation (spontaneous) (METOX1s)
   Hydrogen peroxide + L-Methionine -> H2O + L-Methionine Sulfoxide  (cytosol)
   Genes: none (spontaneous)

10. L-methionine-S-oxide reductase (METSOXR1), EC 1.8.4.14
   L-Methionine Sulfoxide + Reduced thioredoxin -> H2O + L-Methionine + Oxidized thioredoxin  (cytosol)
   Genes: WP_092504029.1

11. Methionine oxidation 2 (spontaneous) (METOX2s)
   Hydrogen peroxide + L-Methionine -> H2O + L-methionine-R-sulfoxide  (cytosol)
   Genes: none (spontaneous)

12. L-methionine-R-sulfoxide reductase (METSOXR2), EC 1.8.4.14
   L-methionine-R-sulfoxide + Reduced thioredoxin -> H2O + L-Methionine + Oxidized thioredoxin  (cytosol)
   Genes: WP_092502634.1 or (WP_092502634.1 and WP_092503993.1)

13. Methionine synthase (METS), EC 2.1.1.13
   5-Methyltetrahydrofolate + L-Homocysteine -> H+ + L-Methionine + 5,6,7,8-Tetrahydrofolate  (cytosol)
   Genes: WP_092501606.1

14. Homoserine O-succinyltransferase (HSST), EC 2.3.1.46
   L-Homoserine + Succinyl-CoA -> CoA + O-Succinyl-L-homoserine  (cytosol)

15. O-succinylhomoserine lyase (L-cysteine) (SHSL1), EC 2.5.1.48
   L-Cysteine + O-Succinyl-L-homoserine -> L-Cystathionine + H+ + Succinate  (cytosol)
   Genes: WP_092503550.1

16. O-succinylhomoserine lyase (H2S) (SHSL2r), EC 2.5.1.48
   Hydrogen sulfide + O-Succinyl-L-homoserine -> H+ + L-Homocysteine + Succinate  (cytosol)
   Genes: WP_092503550.1

Genes: WP_092505482.1, WP_092503550.1, WP_092504868.1, WP_092503617.1, WP_092503828.1, WP_092506161.1, WP_092506610.1, WP_092505171.1, WP_092504200.1, WP_092506159.1, WP_092501464.1, WP_092501606.1, WP_092504029.1, WP_092502634.1, WP_092503993.1